# Protein homeostasis > proteolysis > serine-type peptidase activities > S8-class protease (subtilisin) families > protease (SBT6.1)

Organism: Coffea canephora
Source: MapMan bin assignment (PLAZA 5.0)

Genes assigned to this bin (1):
- Cc06_g09760

Identifier: 19.4.2.1.6
Parent bin: Protein homeostasis > proteolysis > serine-type peptidase activities > S8-class protease (subtilisin) families
